AMP biosynthesis via salvage pathway in Terrihabitans soli

Class: Purine metabolism. Proteins placed by automatic annotation (unreviewed entries).

Sub-pathway: AMP from ADP
Step 1 of 1: adenylate kinase (EC 2.7.4.3). Genes: adk (IZ6_19260, A0A6S6QVV5)
  AMP + ATP = 2 ADP [RHEA:12973]

Sub-pathway: AMP from adenine
Step 1 of 1: adenine phosphoribosyltransferase (EC 2.4.2.7). Genes: apt (IZ6_08380, A0A6S6QG60)
  AMP + diphosphate = 5-phospho-alpha-D-ribose 1-diphosphate + adenine [RHEA:16609]
